Predicted complex PRKD1-PRKD3
Organism: Homo sapiens
Complex Portal accession: CPX-22119

Components:
PRKD3 (Serine/threonine-protein kinase D3, UniProt O94806)
PRKD1 (Serine/threonine-protein kinase D1, UniProt Q15139)

hu.MAP: huMAP3_13871.1
Evidence: machine learning method evidence used in automatic assertion (ECO:0008004)